L-leucine biosynthesis in Cribrihabitans marinus

Class: Amino-acid biosynthesis. Proteins placed by automatic annotation (unreviewed entries).

Sub-pathway: L-leucine from 3-methyl-2-oxobutanoate
Step 1 of 4: 2-isopropylmalate synthase (EC 2.3.3.13). Genes: leuA (SAMN05444007_108161, A0A1H7CMZ6)
  3-methyl-2-oxobutanoate + acetyl-CoA + H2O = (2S)-2-isopropylmalate + CoA + H(+) [RHEA:21524]
Step 2 of 4: 3-isopropylmalate dehydratase (EC 4.2.1.33). Genes: leuD (SAMN05444007_107226, A0A1H7BXQ1), leuC (SAMN05444007_107224, A0A1H7C025)
  (2R,3S)-3-isopropylmalate = (2S)-2-isopropylmalate [RHEA:32287]
Step 3 of 4: 3-isopropylmalate dehydrogenase (EC 1.1.1.85). Genes: leuB (SAMN05444007_107229, A0A1H7BYF6)
  (2R,3S)-3-isopropylmalate + NAD(+) = 4-methyl-2-oxopentanoate + CO2 + NADH [RHEA:32271]
Step 4 of 4: branched-chain-amino-acid transaminase (EC 2.6.1.42). Genes: ilvE (SAMN05444007_111112, A0A1H7DRH0)
  L-valine + 2-oxoglutarate = 3-methyl-2-oxobutanoate + L-glutamate [RHEA:24813]
  L-leucine + 2-oxoglutarate = 4-methyl-2-oxopentanoate + L-glutamate [RHEA:18321]
  L-isoleucine + 2-oxoglutarate = (S)-3-methyl-2-oxopentanoate + L-glutamate [RHEA:24801]
